L-histidine biosynthesis in Niallia alba

Class: Amino-acid biosynthesis. Proteins placed by automatic annotation (unreviewed entries).

Sub-pathway: L-histidine from 5-phospho-alpha-D-ribose 1-diphosphate
Step 1 of 9: ATP phosphoribosyltransferase (EC 2.4.2.17). Genes: hisG (HHU08_19375, A0A7Y0KAX1)
  1-(5-phospho-beta-D-ribosyl)-ATP + diphosphate = 5-phospho-alpha-D-ribose 1-diphosphate + ATP [RHEA:18473]
Step 3 of 9: phosphoribosyl-AMP cyclohydrolase (EC 3.5.4.19); phosphoribosyl-ATP diphosphatase (EC 3.6.1.31). Genes: hisI (HHU08_19345, A0A7Y0PNH5)
  1-(5-phospho-beta-D-ribosyl)-5'-AMP + H2O = 1-(5-phospho-beta-D-ribosyl)-5-[(5-phospho-beta-D-ribosylamino)methylideneamino]imidazole-4-carboxamide [RHEA:20049]
  1-(5-phospho-beta-D-ribosyl)-ATP + H2O = 1-(5-phospho-beta-D-ribosyl)-5'-AMP + diphosphate + H(+) [RHEA:22828]
Step 4 of 9: 1-(5-phosphoribosyl)-5-[(5-phosphoribosylamino)methylideneamino]imidazole-4-carboxamide isomerase (EC 5.3.1.16). Genes: hisA (HHU08_19355, A0A7Y0PQ28)
  1-(5-phospho-beta-D-ribosyl)-5-[(5-phospho-beta-D-ribosylamino)methylideneamino]imidazole-4-carboxamide = 5-[(5-phospho-1-deoxy-D-ribulos-1-ylimino)methylamino]-1-(5-phospho-beta-D-ribosyl)imidazole-4-carboxamide [RHEA:15469]
Step 5 of 9: imidazole glycerol-phosphate synthase (EC 4.3.2.10). Genes: hisF (HHU08_19350, A0A7Y0PNH6)
  5-[(5-phospho-1-deoxy-D-ribulos-1-ylimino)methylamino]-1-(5-phospho-beta-D-ribosyl)imidazole-4-carboxamide + L-glutamine = D-erythro-1-(imidazol-4-yl)glycerol 3-phosphate + 5-amino-1-(5-phospho-beta-D-ribosyl)imidazole-4-carboxamide + L-glutamate + H(+) [RHEA:24793]
Step 5 of 9: imidazole glycerol-phosphate synthase (EC 4.3.2.10); glutaminase (EC 3.5.1.2). Genes: hisH (HHU08_19360, A0A7Y0PNQ7)
  5-[(5-phospho-1-deoxy-D-ribulos-1-ylimino)methylamino]-1-(5-phospho-beta-D-ribosyl)imidazole-4-carboxamide + L-glutamine = D-erythro-1-(imidazol-4-yl)glycerol 3-phosphate + 5-amino-1-(5-phospho-beta-D-ribosyl)imidazole-4-carboxamide + L-glutamate + H(+) [RHEA:24793]
  L-glutamine + H2O = L-glutamate + NH4(+) [RHEA:15889]
Step 6 of 9: imidazoleglycerol-phosphate dehydratase (EC 4.2.1.19). Genes: hisB (HHU08_19365, A0A7Y0KB18)
  D-erythro-1-(imidazol-4-yl)glycerol 3-phosphate = 3-(imidazol-4-yl)-2-oxopropyl phosphate + H2O [RHEA:11040]
Step 7 of 9: histidinol-phosphate transaminase (EC 2.6.1.9). Genes: hisC (HHU08_14775, A0A7Y0K9C1)
  L-histidinol phosphate + 2-oxoglutarate = 3-(imidazol-4-yl)-2-oxopropyl phosphate + L-glutamate [RHEA:23744]
Step 8 of 9: histidinol-phosphatase (EC 3.1.3.15). Genes: HHU08_13270 (A0A7Y0PMD0), hisJ (HHU08_17740, A0A7Y0PNW6)
  L-histidinol phosphate + H2O = L-histidinol + phosphate [RHEA:14465]
Step 9 of 9: histidinol dehydrogenase (EC 1.1.1.23). Genes: hisD (HHU08_19370, A0A7Y0KBD1)
  L-histidinol + 2 NAD(+) + H2O = L-histidine + 2 NADH + 3 H(+) [RHEA:20641]

Not placed at a step:
Other members. Genes: hisZ (HHU08_19380, A0A7Y0KCJ3)
